Fatty acid beta-oxidation in Streptomyces indicus

Class: Lipid metabolism. Proteins placed by automatic annotation (unreviewed entries).

Member: 3-hydroxyacyl-CoA dehydrogenase (EC 1.1.1.35). Genes: SAMN05421806_101689 (A0A1G8U7N1), SAMN05421806_10667 (A0A1G9AQK1)
  a (3S)-3-hydroxyacyl-CoA + NAD(+) = a 3-oxoacyl-CoA + NADH + H(+) [RHEA:22432]
